Urea cycle in Natronorubrum halalkaliphilum

Class: Nitrogen metabolism. Proteins placed by automatic annotation (unreviewed entries).

Sub-pathway: L-ornithine and urea from L-arginine
Step 1 of 1: arginase (EC 3.5.3.1). Genes: rocF (GS429_15235, A0A6B0VQF0)
  L-arginine + H2O = urea + L-ornithine [RHEA:20569]
